1,4-dihydroxy-2-naphthoate biosynthesis in Mycobacterium leprae TN

Class: Quinol/quinone metabolism. Proteins placed by automatic annotation (unreviewed entries).

Sub-pathway: 1,4-dihydroxy-2-naphthoate from chorismate
Step 6 of 7: 1,4-dihydroxy-2-naphthoyl-CoA synthase (EC 4.1.3.36). Genes: menB (ML2263, Q9CBB5)
  2-succinylbenzoyl-CoA + H(+) = 1,4-dihydroxy-2-naphthoyl-CoA + H2O [RHEA:26562]
